Organism: Gelatoporia subvermispora B. Proteins placed by automatic annotation (unreviewed entries).

Other members. Genes: CERSUDRAFT_143623 (M2Q6Z3), CERSUDRAFT_81752 (M2QPJ6), CERSUDRAFT_91843 (M2R9I8)

Pathway: oxidative phosphorylation (energy metabolism) in Gelatoporia subvermispora B.
